Riboflavin metabolism - Lysobacter soli
KEGG pathway lsol00740
Organism: Lysobacter soli (Prokaryotes > Bacteria > other Gammaproteobacteria > Lysobacter)
Genes are placed on KEGG's reference pathway by orthology. The organism may not use every step.
Class: Metabolism > Metabolism of cofactors and vitamins

Riboflavin biosynthesis, plants and bacteria, GTP => riboflavin/FMN/FAD (module M00125, complete in this genome):
1. GTP => 2,5-Diamino-6-(5-phospho-D-ribosylamino)pyrimidin-4(3H)-one. GTP + 4 H2O <=> Formate + 2,5-Diamino-6-(5-phospho-D-ribosylamino)pyrimidin-4(3H)-one + 2 Orthophosphate (R00425, EC 3.5.4.25). Catalysed by 3,4-dihydroxy 2-butanone 4-phosphate synthase / GTP cyclohydrolase II: ribB (GOY17_03790).
2. 2,5-Diamino-6-(5-phospho-D-ribosylamino)pyrimidin-4(3H)-one => 5-Amino-6-(5'-phosphoribosylamino)uracil. 2,5-Diamino-6-(5-phospho-D-ribosylamino)pyrimidin-4(3H)-one + H2O <=> 5-Amino-6-(5'-phosphoribosylamino)uracil + Ammonia (R03459, EC 3.5.4.26). Catalysed by diaminohydroxyphosphoribosylaminopyrimidine deaminase / 5-amino-6-(5-phosphoribosylamino)uracil reductase: ribD (GOY17_03775).
3. 5-Amino-6-(5'-phosphoribosylamino)uracil => 5-Amino-6-(5'-phospho-D-ribitylamino)uracil. 5-Amino-6-(5'-phospho-D-ribitylamino)uracil + NADP+ <=> 5-Amino-6-(5'-phosphoribosylamino)uracil + NADPH + H+ (R03458, EC 1.1.1.193). Catalysed by diaminohydroxyphosphoribosylaminopyrimidine deaminase / 5-amino-6-(5-phosphoribosylamino)uracil reductase: ribD.
4. 5-Amino-6-(5'-phospho-D-ribitylamino)uracil => 5-Amino-6-(1-D-ribitylamino)uracil. 5-Amino-6-(5'-phospho-D-ribitylamino)uracil + H2O <=> 5-Amino-6-(1-D-ribitylamino)uracil + Orthophosphate (R07280, EC 3.1.3.104). Catalysed by FMN hydrolase / 5-amino-6-(5-phospho-D-ribitylamino)uracil phosphatase: GOY17_02340.
5. New starting compound: D-Ribulose 5-phosphate => L-3,4-Dihydroxybutan-2-one 4-phosphate. D-Ribulose 5-phosphate <=> L-3,4-Dihydroxybutan-2-one 4-phosphate + Formate (R07281, EC 4.1.99.12). Catalysed by 3,4-dihydroxy 2-butanone 4-phosphate synthase / GTP cyclohydrolase II: ribB.
6. 5-Amino-6-(1-D-ribitylamino)uracil + L-3,4-Dihydroxybutan-2-one 4-phosphate => 6,7-Dimethyl-8-(D-ribityl)lumazine. 5-Amino-6-(1-D-ribitylamino)uracil + L-3,4-Dihydroxybutan-2-one 4-phosphate <=> 6,7-Dimethyl-8-(D-ribityl)lumazine + 2 H2O + Orthophosphate (R04457, EC 2.5.1.78). Catalysed by 6,7-dimethyl-8-ribityllumazine synthase: GOY17_03795.
7. 6,7-Dimethyl-8-(D-ribityl)lumazine => Riboflavin. 2 6,7-Dimethyl-8-(D-ribityl)lumazine <=> Riboflavin + 5-Amino-6-(1-D-ribitylamino)uracil (R00066, EC 2.5.1.9). Catalysed by riboflavin synthase: GOY17_03785.
8. Riboflavin => FMN. ATP + Riboflavin <=> ADP + FMN (R00549, EC 2.7.1.26). Catalysed by riboflavin kinase / FMN adenylyltransferase: GOY17_06455.
9. FMN => FAD. ATP + FMN <=> Diphosphate + FAD (R00161, EC 2.7.7.2). Catalysed by riboflavin kinase / FMN adenylyltransferase: GOY17_06455.

Further reactions:
  FMN => Riboflavin. FMN + H2O <=> Riboflavin + Orthophosphate (R00548, EC 3.1.3.102, 3.1.3.2). Catalysed by acid phosphatase (class A): GOY17_16330; FMN hydrolase / 5-amino-6-(5-phospho-D-ribitylamino)uracil phosphatase: GOY17_02340.
  Dimethylallyl diphosphate => Dimethylallyl phosphate. Dimethylallyl diphosphate + H2O <=> Dimethylallyl phosphate + Orthophosphate (R12896, EC 3.6.1.-). Catalysed by ADP-ribose diphosphatase: GOY17_04650.

Compounds on the reference map, across all species:
FAD; GTP; FMN; D-Ribulose 5-phosphate; Dimethylallyl diphosphate; Riboflavin; Ribitol; Reduced riboflavin; 5-Amino-6-(5'-phosphoribosylamino)uracil; 2,5-Diamino-6-(5-phospho-D-ribosylamino)pyrimidin-4(3H)-one; FADH2; Prenol; Lumichrome; Reduced FMN; Dimethylbenzimidazole; 6,7-Dimethyl-8-(D-ribityl)lumazine; 5-Amino-6-(5'-phospho-D-ribitylamino)uracil; 5-Amino-6-(1-D-ribitylamino)uracil; 7-Hydroxy-6-methyl-8-ribityllumazine; L-3,4-Dihydroxybutan-2-one 4-phosphate; 2-Amino-5-formylamino-6-(5-phospho-D-ribosylamino)pyrimidin-4(3H)-one; 2,5-Diamino-6-(5-phospho-D-ribitylamino)pyrimidin-4(3H)-one; Dimethylallyl phosphate; Prenylated FMNH2

Modules complete in this genome:
  Riboflavin biosynthesis, plants and bacteria, GTP => riboflavin/FMN/FAD (M00125)

Related pathways:
  Pentose phosphate pathway; Pentose and glucuronate interconversions; Purine metabolism; Porphyrin metabolism; Terpenoid backbone biosynthesis
